Pathway: Fructose and mannose metabolism - Flagellimonas alginilytica
KEGG pathway faj00051
Organism: Flagellimonas alginilytica (Prokaryotes > Bacteria > Bacteroidota > Flagellimonas)
Projected from a reference pathway through KEGG orthologs, so not all of it need apply to this organism.
Only part of this genome's gene assignments is listed here.
Class: Metabolism > Carbohydrate metabolism

## Reactions
- D-Mannose 6-phosphate <=> D-Mannose 1-phosphate (R01818, EC 5.4.2.8). Catalysed by phosphomannomutase: glmM (ABTP35_16015).
- GDP-mannose => GDP-4-dehydro-6-deoxy-D-mannose. GDP-mannose <=> GDP-4-dehydro-6-deoxy-D-mannose + H2O (R00888, EC 4.2.1.47). Catalysed by GDPmannose 4,6-dehydratase: gmd (ABTP35_14280).
- D-Fructose 1,6-bisphosphate => D-Fructose 6-phosphate. D-Fructose 1,6-bisphosphate + H2O <=> D-Fructose 6-phosphate + Orthophosphate (R00762, EC 3.1.3.11). Catalysed by fructose-1,6-bisphosphatase I: fbp (ABTP35_08330).
- D-Fructose 1,6-bisphosphate <=> D-Glyceraldehyde 3-phosphate. D-Fructose 1,6-bisphosphate <=> Glycerone phosphate + D-Glyceraldehyde 3-phosphate (R01068, EC 4.1.2.13). Catalysed by fructose-bisphosphate aldolase, class II: fbaA (ABTP35_10795).
- D-Glyceraldehyde 3-phosphate <=> Glycerone phosphate (R01015, EC 5.3.1.1). Catalysed by triosephosphate isomerase (TIM): tpiA (ABTP35_02660).
- D-Fructose 1-phosphate <=> Glycerone phosphate + D-Glyceraldehyde (R02568, EC 4.1.2.13). Catalysed by fructose-bisphosphate aldolase, class II: fbaA.

## Modules complete in this genome
- GDP-Man biosynthesis, Fru-6P => GDP-Man (M01000)
